# Solute transport > primary active transport > P-type ATPase superfamily > P4 family

Organism: Zea mays
Source: MapMan bin assignment (PLAZA 5.0)

Solute transport > primary active transport > P-type ATPase superfamily > P4 family > phospholipid flippase complex (26):
LOC100193072, LOC100283092, LOC100501310, LOC100282354, LOC100280401, LOC100284477, LOC103643332, Zm00001eb319170, LOC103631301, LOC103643580, LOC100304270, LOC103638375, Zm00001eb015520, Zm00001eb015510, LOC103641553, LOC100384483, LOC103633369, LOC103629310, LOC103650024, Zm00001eb420550, LOC103630019, LOC100193152, LOC100273403, Zm00001eb431770, LOC103628328,
LOC103638467

Identifier: 24.1.2.4
Parent bin: Solute transport > primary active transport > P-type ATPase superfamily
Child terms with annotated genes: Solute transport > primary active transport > P-type ATPase superfamily > P4 family > phospholipid flippase complex (26)
